Organism: Corynebacterium durum F0235. Proteins placed by automatic annotation (unreviewed entries).

Other members. Genes: HMPREF9997_00918 (L1MIU3)

Pathway: protein glycosylation (protein modification) in Corynebacterium durum F0235.
